Organism: Grimontia hollisae CIP 101886
Category: Metabolite Pathway / Metabolic
Propagated by homology from SMP0002055

## Summary
This pathway demonstrate the biosynthesis of thiazole moiety in E.coli K-12 strain and Salmonella enterica serovar Typhimurium. L-Tyrosine is generated from tyrosine biosynthesis. With S-Adenosylmethionine and NADPH, L-Tyrosine can be catalyzed into four different small molecules: 4-methylcatechol, dehydroglycine, 5'-deoxyadenosine and L-methionine as well as NADP by dehydroglycine synthase (encoded by thiH gene). Meanwhile, 1-deoxyxylulose-5-phosphate synthase (encoded by dxs gene) catalyzes pyruvic acid and D-Glyceraldehyde 3-phosphate into 1-Deoxy-D-xylulose 5-phosphate. The final reaction of the pathway is facilitated by thiazole synthase (encoded by thiG and thiH), which require a thiocarboxy-[ThiS-Protein], 1-deoxy-D-xylulose 5-phosphate and 2-iminoacetate to form 2-((2R,5Z)-2-Carboxy-4-methylthiazol-5(2H)-ylidene)ethyl phosphate for Thiamin Diphosphate Biosynthesis, as well as a ThiS sulfur-carrier protein and water.

## Genes in the diagram
VHA_000214, VHA_002641

## Compounds and other labels in the diagram
1-Deoxy-D-xylulose 5-phosphate; 2-((2R,5Z)-2-Carboxy-4-methylthiazol-5(2H)-ylidene)ethyl phosphate; 4-Methylcatechol; 5'-Deoxyadenosine; a thiocarboxy-[ThiS-Protein]; a ThiS sulfur-carrier protein; Carbon dioxide; D-Glyceraldehyde 3-phosphate; Dehydroglycine; Hydrogen Ion; L-Methionine; L-Tyrosine; NADP; NADPH; Pyruvic acid; S-Adenosylmethionine; Thiamine pyrophosphate; Water

Pathway: Thiazole Biosynthesis I (SMP0471961)